Chorismate biosynthesis in Bifidobacterium castoris

Class: Metabolic intermediate biosynthesis. Proteins placed by automatic annotation (unreviewed entries).

Sub-pathway: chorismate from D-erythrose 4-phosphate and phosphoenolpyruvate
Step 1 of 7: 3-deoxy-7-phosphoheptulonate synthase (EC 2.5.1.54). Genes: D2E22_1729 (A0A430F5E9), D2E22_1731 (A0A430F5J1)
  D-erythrose 4-phosphate + phosphoenolpyruvate + H2O = 7-phospho-2-dehydro-3-deoxy-D-arabino-heptonate + phosphate [RHEA:14717]
Step 2 of 7: 3-dehydroquinate synthase (EC 4.2.3.4); shikimate kinase (EC 2.7.1.71). Genes: aroB (D2E22_0425, A0A430FAY6)
  7-phospho-2-dehydro-3-deoxy-D-arabino-heptonate = 3-dehydroquinate + phosphate [RHEA:21968]
  shikimate + ATP = 3-phosphoshikimate + ADP + H(+) [RHEA:13121]
Step 3 of 7: 3-dehydroquinate dehydratase (EC 4.2.1.10). Genes: aroQ (D2E22_0424, A0A430FAW5)
  3-dehydroquinate = 3-dehydroshikimate + H2O [RHEA:21096]
Step 6 of 7: 3-phosphoshikimate 1-carboxyvinyltransferase (EC 2.5.1.19). Genes: aroA (D2E22_1101, A0A430F7S1)
  3-phosphoshikimate + phosphoenolpyruvate = 5-O-(1-carboxyvinyl)-3-phosphoshikimate + phosphate [RHEA:21256]
Step 7 of 7: chorismate synthase (EC 4.2.3.5). Genes: aroC (D2E22_0426, A0A430FAV2)
  5-O-(1-carboxyvinyl)-3-phosphoshikimate = chorismate + phosphate [RHEA:21020]
